A KEGG organism pathway
Organism: Cupriavidus pinatubonensis JMP134 (Prokaryotes > Bacteria > Betaproteobacteria > Cupriavidus)
The steps and any description are KEGG's general ones. This genome's genes are matched to them by orthology.

Reaction sequence 1
Step 1: L-Tyrosine <=> 3-(4-Hydroxyphenyl)pyruvate. L-Tyrosine + 2-Oxoglutarate <=> 3-(4-Hydroxyphenyl)pyruvate + L-Glutamate (R00734, EC 2.6.1.57, 2.6.1.9). Catalysed by histidinol-phosphate aminotransferase: Reut_A2574, Reut_A3110; aromatic-amino-acid transaminase: Reut_A1050, Reut_B4503.
Step 2: 3-(4-Hydroxyphenyl)pyruvate => Homogentisate. 3-(4-Hydroxyphenyl)pyruvate + Oxygen <=> Homogentisate + CO2 (R02521, EC 1.13.11.27). Catalysed by 4-hydroxyphenylpyruvate dioxygenase: Reut_B4501, Reut_B5028.
Step 3: Homogentisate => 4-Maleylacetoacetate. Homogentisate + Oxygen <=> 4-Maleylacetoacetate (R02519, EC 1.13.11.5). Catalysed by homogentisate 1,2-dioxygenase: Reut_B3923.
Step 4: 4-Maleylacetoacetate <=> 4-Fumarylacetoacetate (R03181, EC 5.2.1.2). Catalysed by maleylacetoacetate isomerase: Reut_A0333, Reut_B5804, Reut_B5862.
Step 5: 4-Fumarylacetoacetate => Acetoacetate + Fumarate. Acetoacetate + Fumarate <=> 4-Fumarylacetoacetate + H2O (R01364, EC 3.7.1.2). Catalysed by fumarylacetoacetase: Reut_A1794, Reut_B3924; fumarylacetoacetate (FAA) hydrolase: Reut_A0111.

Further reactions
  5-Carboxymethyl-2-hydroxymuconate <=> 5-Carboxy-2-oxohept-3-enedioate (R04379, EC 5.3.3.10). Catalysed by 5-carboxymethyl-2-hydroxymuconate isomerase: Reut_B4052.
  3,4-Dihydroxyphenylacetaldehyde => 3,4-Dihydroxyphenylacetate. 3,4-Dihydroxyphenylacetaldehyde + NAD+ + H2O <=> 3,4-Dihydroxyphenylacetate + NADH + H+ (R03300, EC 1.2.1.39). Catalysed by phenylacetaldehyde dehydrogenase: Reut_B4074.
  Tyramine => 4-Hydroxyphenylacetaldehyde. Tyramine + H2O + Oxygen <=> 4-Hydroxyphenylacetaldehyde + Ammonia + Hydrogen peroxide (R02382, EC 1.4.3.4). Catalysed by monoamine oxidase: Reut_C6401.
  4-Hydroxyphenylacetaldehyde <=> 4-Hydroxyphenylacetate. 4-Hydroxyphenylacetaldehyde + NAD+ + H2O <=> 4-Hydroxyphenylacetate + NADH + H+ (R02695, EC 1.2.1.39). Catalysed by phenylacetaldehyde dehydrogenase: Reut_B4074.
  2,5-Dihydroxybenzoate => Maleylpyruvate. 2,5-Dihydroxybenzoate + Oxygen <=> Maleylpyruvate (R02656, EC 1.13.11.4). Catalysed by gentisate 1,2-dioxygenase: Reut_B5802, Reut_B5864.
  3-Fumarylpyruvate => Pyruvate + Fumarate. 3-Fumarylpyruvate + H2O <=> Fumarate + Pyruvate (R01085, EC 3.7.1.20). Catalysed by fumarylpyruvate hydrolase: Reut_A0332, Reut_B5803, Reut_B5863.
  4-Hydroxyphenylacetate => 3,4-Dihydroxyphenylacetate. 4-Hydroxyphenylacetate + Oxygen + NADH + H+ <=> 3,4-Dihydroxyphenylacetate + NAD+ + H2O (R02698, EC 1.14.14.9). Catalysed by 4-hydroxyphenylacetate 3-monooxygenase: Reut_C6314; flavin reductase (NADH): Reut_B5770.
  2-Hydroxyhepta-2,4-dienedioate => 2,4-Dihydroxyhept-2-enedioate. 2-Hydroxyhepta-2,4-dienedioate + H2O <=> 2,4-Dihydroxyhept-2-enedioate (R06897, EC 4.2.1.-). Catalysed by 2-oxo-hept-3-ene-1,7-dioate hydratase: Reut_C5928.
  2,4-Dihydroxyhept-2-enedioate => Succinate semialdehyde. Succinate semialdehyde + Pyruvate <=> 2,4-Dihydroxyhept-2-enedioate (R01647, EC 4.1.2.52). Catalysed by 4-hydroxy-2-oxoheptanedioate aldolase: Reut_B4276, Reut_C5927.
  Succinate semialdehyde => Succinate. Succinate semialdehyde + NAD+ + H2O <=> Succinate + NADH + H+ (R00713, EC 1.2.1.16). Catalysed by succinate-semialdehyde dehydrogenase / glutarate-semialdehyde dehydrogenase: Reut_B3638, Reut_B4208, Reut_B4277, Reut_B5660, Reut_C5901, Reut_C6272.
  Succinate semialdehyde => Succinate. Succinate semialdehyde + NADP+ + H2O <=> Succinate + NADPH + H+ (R00714, EC 1.2.1.16, 1.2.1.79). Catalysed by succinate-semialdehyde dehydrogenase / glutarate-semialdehyde dehydrogenase: Reut_B3638, Reut_B4208, Reut_B4277, Reut_B5660, Reut_C5901, Reut_C6272.
  2-Oxohept-3-enedioate => 2,4-Dihydroxyhept-2-enedioate. 2-Oxohept-3-enedioate + H2O <=> 2,4-Dihydroxyhept-2-enedioate (R04132, EC 4.2.1.-). Catalysed by 2-oxo-hept-3-ene-1,7-dioate hydratase: Reut_C5928.
  Dopamine => 3,4-Dihydroxyphenylacetaldehyde. Dopamine + H2O + Oxygen <=> 3,4-Dihydroxyphenylacetaldehyde + Ammonia + Hydrogen peroxide (R04300, EC 1.4.3.4). Catalysed by monoamine oxidase: Reut_C6401.
  3-Methoxytyramine => 3-Methoxy-4-hydroxyphenylacetaldehyde. 3-Methoxytyramine + H2O + Oxygen <=> 3-Methoxy-4-hydroxyphenylacetaldehyde + Hydrogen peroxide + Ammonia (R04890, EC 1.4.3.4). Catalysed by monoamine oxidase: Reut_C6401.
  L-Noradrenaline => 3,4-Dihydroxymandelaldehyde. L-Noradrenaline + H2O + Oxygen <=> 3,4-Dihydroxymandelaldehyde + Ammonia + Hydrogen peroxide (R02532, EC 1.4.3.4). Catalysed by monoamine oxidase: Reut_C6401.
  L-Normetanephrine => 3-Methoxy-4-hydroxyphenylglycolaldehyde. L-Normetanephrine + H2O + Oxygen <=> 3-Methoxy-4-hydroxyphenylglycolaldehyde + Ammonia + Hydrogen peroxide (R04893, EC 1.4.3.4). Catalysed by monoamine oxidase: Reut_C6401.
  L-Adrenaline => 3,4-Dihydroxymandelaldehyde. L-Adrenaline + H2O + Oxygen <=> 3,4-Dihydroxymandelaldehyde + Methylamine + Hydrogen peroxide (R02919, EC 1.4.3.4). Catalysed by monoamine oxidase: Reut_C6401.
  L-Metanephrine => 3-Methoxy-4-hydroxyphenylglycolaldehyde. L-Metanephrine + H2O + Oxygen <=> 3-Methoxy-4-hydroxyphenylglycolaldehyde + Hydrogen peroxide + Methylamine (R04894, EC 1.4.3.4). Catalysed by monoamine oxidase: Reut_C6401.
  3-Hydroxyphenylacetate => 3,4-Dihydroxyphenylacetate. 3-Hydroxyphenylacetate + Oxygen + NADH + H+ <=> 3,4-Dihydroxyphenylacetate + NAD+ + H2O (R03299, EC 1.14.14.9). Catalysed by 4-hydroxyphenylacetate 3-monooxygenase: Reut_C6314; flavin reductase (NADH): Reut_B5770.
  (R)-3-(4-Hydroxyphenyl)lactate <=> 3-(4-Hydroxyphenyl)pyruvate. (R)-3-(4-Hydroxyphenyl)lactate + NAD+ <=> 3-(4-Hydroxyphenyl)pyruvate + NADH + H+ (R03337, EC 1.1.1.237). Catalysed by hydroxycarboxylate dehydrogenase B: Reut_A1498.
  (R)-3-(4-Hydroxyphenyl)lactate <=> 3-(4-Hydroxyphenyl)pyruvate. (R)-3-(4-Hydroxyphenyl)lactate + NADP+ <=> 3-(4-Hydroxyphenyl)pyruvate + NADPH + H+ (R03339, EC 1.1.1.237). Catalysed by hydroxycarboxylate dehydrogenase B: Reut_A1498.
  3,4-Dihydroxyphenylethyleneglycol <=> 3,4-Dihydroxymandelaldehyde. 3,4-Dihydroxyphenylethyleneglycol + NAD+ <=> 3,4-Dihydroxymandelaldehyde + NADH + H+ (R04880, EC 1.1.1.1). Catalysed by S-(hydroxymethyl)glutathione dehydrogenase / alcohol dehydrogenase: Reut_B4000, Reut_B4833, Reut_B5201; alcohol dehydrogenase, propanol-preferring: Reut_B3677, Reut_B4710, Reut_C6082.

Compounds on the reference map, across all species
Pyruvate; Succinate; L-Tyrosine; Fumarate; Phenol; Acetoacetate; Succinate semialdehyde; 3,4-Dihydroxy-L-phenylalanine; Tyramine; Hydroquinone; Homogentisate; L-Noradrenaline; 2,5-Dihydroxybenzoate; 4-Hydroxyphenylacetate; L-Adrenaline; 4-Coumarate; Dopaquinone; 4-Maleylacetoacetate; 3,5-Diiodo-L-tyrosine; 4-Fumarylacetoacetate; 3,4-Dihydroxyphenylacetate; 3-(4-Hydroxyphenyl)pyruvate; Maleic acid; L-Dopachrome; Thyroxine; Rosmarinate; Maleylpyruvate; N-Methyltyramine; Triiodothyronine; 3-Fumarylpyruvate; 3-Iodo-L-tyrosine; 2-Oxohept-3-enedioate; 4-Chlorophenylacetate; Dopamine; 4-Hydroxyphenylacetaldehyde; (R)-3-(4-Hydroxyphenyl)lactate; 3,4-Dihydroxyphenylacetaldehyde; 3-(3,4-Dihydroxyphenyl)pyruvate; 5-Carboxy-2-oxohept-3-enedioate; 5,6-Dihydroxyindole-2-carboxylate; 5-Carboxymethyl-2-hydroxymuconate; 3-Amino-3-(4-hydroxyphenyl)propanoate; 2-Hydroxy-5-carboxymethylmuconate semialdehyde; 4-(L-Alanin-3-yl)-2-hydroxy-cis,cis-muconate 6-semialdehyde; 5-(L-Alanin-3-yl)-2-hydroxy-cis,cis-muconate 6-semialdehyde; 4-Hydroxyphenylacetyl-CoA; 2-Hydroxy-3-(4-hydroxyphenyl)propenoate; 3,4-Dihydroxyphenylethyleneglycol; 3,4-Dihydroxymandelaldehyde; 5,6-Dihydroxyindole; Indole-5,6-quinone; 3,4-Dihydroxymandelate; 3-Methoxy-4-hydroxyphenylacetaldehyde; Homovanillate; 3-Methoxy-4-hydroxyphenylglycolaldehyde; 3-Methoxy-4-hydroxymandelate; Gentisate aldehyde; 3-Methoxytyramine; L-Metanephrine; L-Normetanephrine; 3-Hydroxyphenylacetate; 3-Methoxy-4-hydroxyphenylethyleneglycol; 4-Hydroxyphenylacetylglutamic acid; p-Hydroxyphenylacetylglycine; 2-Hydroxyhepta-2,4-dienedioate; 2-Carboxy-2,3-dihydro-5,6-dihydroxyindole; 4-Hydroxyphenylethanol; Salidroside; Stizolobate; Stizolobinate; Hordenine; 2,4-Dihydroxyhept-2-enedioate; 3,4-Dihydroxyphenylpropanoate; Cysteinyldopa; Phaeomelanin; Eumelanin; 5,6-Indolequinone-2-carboxylic acid; (R)-3-(3,4-Dihydroxyphenyl)lactate; Atromentin

This pathway is Tyrosine metabolism - Cupriavidus pinatubonensis JMP134.
KEGG pathway reu00350
Class: Metabolism > Amino acid metabolism

Modules complete in this genome
  Tyrosine degradation, tyrosine => homogentisate (M00044)

Related pathways
  Citrate cycle (TCA cycle); Phenylalanine metabolism; Phenylalanine, tyrosine and tryptophan biosynthesis; Pyruvate metabolism; Dioxin degradation; Butanoate metabolism
